GMP biosynthesis in Macleaya cordata

Class: Purine metabolism. Proteins placed by automatic annotation (unreviewed entries).

Other members. Genes: BVC80_1787g105 (A0A200QU86)
